Organism: Allobacillus salarius. Proteins placed by automatic annotation (unreviewed entries).

Sub-pathway: 5-phospho-alpha-D-ribose 1-diphosphate from D-ribose 5-phosphate (route I)
Step 1 of 1: ribose-phosphate diphosphokinase (EC 2.7.6.1). Genes: prs (FPQ13_10915, A0A556PBN6)
  D-ribose 5-phosphate + ATP = 5-phospho-alpha-D-ribose 1-diphosphate + AMP + H(+) [RHEA:15609]

Not placed at a step:
Member: phosphopentomutase (EC 5.4.2.7). Genes: deoB (FPQ13_00705, A0A556PTA6)
  2-deoxy-alpha-D-ribose 1-phosphate = 2-deoxy-D-ribose 5-phosphate [RHEA:27658]
  alpha-D-ribose 1-phosphate = D-ribose 5-phosphate [RHEA:18793]

Pathway: 5-phospho-alpha-D-ribose 1-diphosphate biosynthesis (metabolic intermediate biosynthesis) in Allobacillus salarius.
